Trehalose biosynthesis in Rhodothermus marinus DSM 4252

Class: Glycan biosynthesis. Proteins placed by automatic annotation (unreviewed entries).

Member: trehalose-phosphatase (EC 3.1.3.12). Genes: Rmar_0981 (D0MHB7)
  alpha,alpha-trehalose 6-phosphate + H2O = alpha,alpha-trehalose + phosphate [RHEA:23420]
